# Vesicle trafficking > post-Golgi trafficking > target membrane fusion > regulation > regulatory protein (TMS)

Organism: Hordeum vulgare
Source: MapMan bin assignment (PLAZA 5.0)

Genes assigned to this bin (2):
- Horvu_MOREX_2H01G584300
- Horvu_MOREX_2H01G087900

Identifier: 22.3.5.2.3
Parent bin: Vesicle trafficking > post-Golgi trafficking > target membrane fusion > regulation
